A KEGG organism pathway
Organism: Bacillus siamensis (Prokaryotes > Bacteria > Bacilli > Bacillus)
The steps and any description are KEGG's general ones. This genome's genes are matched to them by orthology.

Reaction sequence 1:
1. D-Glucose 1-phosphate => dTDP-glucose. dTTP + D-Glucose 1-phosphate <=> Diphosphate + dTDP-glucose (R02328, EC 2.7.7.24). Catalysed by glucose-1-phosphate thymidylyltransferase: CWD84_01610.
2. dTDP-glucose => dTDP-4-oxo-6-deoxy-D-glucose. dTDP-glucose <=> dTDP-4-oxo-6-deoxy-D-glucose + H2O (R06513, EC 4.2.1.46). Catalysed by dTDP-glucose 4,6-dehydratase: rfbB (CWD84_01615).
3. dTDP-4-oxo-6-deoxy-D-glucose <=> dTDP-4-dehydro-beta-L-rhamnose (R06514, EC 5.1.3.13). Catalysed by dTDP-4-dehydrorhamnose 3,5-epimerase: CWD84_01625.
4. dTDP-4-dehydro-beta-L-rhamnose => dTDP-L-rhamnose. dTDP-L-rhamnose + NADP+ <=> dTDP-4-dehydro-beta-L-rhamnose + NADPH + H+ (R02777, EC 1.1.1.133). Catalysed by dTDP-4-dehydrorhamnose reductase: rfbD (CWD84_01620).

Reaction sequence 2 (genes listed for only part of it):
1. D-Glucose 1-phosphate <=> CDP-glucose. CTP + D-Glucose 1-phosphate <=> Diphosphate + CDP-glucose (R00956, EC 2.7.7.33). Catalysed by glucose-1-phosphate cytidylyltransferase: CWD84_18315.
2. CDP-glucose => CDP-4-dehydro-6-deoxy-D-glucose. CDP-glucose <=> CDP-4-dehydro-6-deoxy-D-glucose + H2O (R02426, EC 4.2.1.45). Catalysed by CDP-glucose 4,6-dehydratase: CWD84_18310.
3. CDP-4-dehydro-6-deoxy-D-glucose => CDP-4-dehydro-3,6-dideoxy-D-glucose. Reaction R03391 or R03392. No gene is listed for this step.
4. CDP-4-dehydro-3,6-dideoxy-D-glucose => CDP-abequose. Reaction R08711. No gene is listed for this step.

Further reactions:
  UDP-glucose => UDP-glucuronate. UDP-glucose + H2O + 2 NAD+ <=> UDP-glucuronate + 2 NADH + 2 H+ (R00286, EC 1.1.1.22). Catalysed by UDPglucose 6-dehydrogenase: CWD84_02375, CWD84_02690.
  dTDP-4-amino-4,6-dideoxy-D-galactose => dTDP-4-acetamido-4,6-dideoxy-alpha-D-galactose. Acetyl-CoA + dTDP-4-amino-4,6-dideoxy-D-galactose <=> CoA + dTDP-4-acetamido-4,6-dideoxy-alpha-D-galactose (R10142, EC 2.3.1.210). Catalysed by dTDP-4-amino-4,6-dideoxy-D-galactose acyltransferase: CWD84_01590.
  UDP-N-acetyl-alpha-D-glucosamine <=> UDP-N-acetyl-D-mannosamine (R00420, EC 5.1.3.14). Catalysed by UDP-N-acetylglucosamine 2-epimerase (non-hydrolysing): CWD84_02650.
  D-Glucose 1-phosphate <=> UDP-glucose. UTP + D-Glucose 1-phosphate <=> Diphosphate + UDP-glucose (R00289, EC 2.7.7.9). Catalysed by UTP--glucose-1-phosphate uridylyltransferase: galU (CWD84_02645), galU (CWD84_11840).
  N-Acetyl-alpha-D-glucosamine 1-phosphate => UDP-N-acetyl-alpha-D-glucosamine. UTP + N-Acetyl-alpha-D-glucosamine 1-phosphate <=> Diphosphate + UDP-N-acetyl-alpha-D-glucosamine (R00416, EC 2.7.7.23). Catalysed by bifunctional UDP-N-acetylglucosamine pyrophosphorylase / glucosamine-1-phosphate N-acetyltransferase: glmU (CWD84_21665).

Other genes on the map:
  galE (CWD84_01120): UDP-glucose 4-epimerase GalE [K01784; EC 5.1.3.2]
  galE (CWD84_15275): UDP-glucose 4-epimerase GalE [K01784; EC 5.1.3.2]
  manA (CWD84_02600): mannose-6-phosphate isomerase, class I [K01809; EC 5.3.1.8]

Compounds on the reference map, across all species:
UDP-glucose; UDP-N-acetyl-alpha-D-glucosamine; UDP-alpha-D-galactose; D-Fructose 6-phosphate; GDP-mannose; D-Glucose 1-phosphate; CMP-N-acetylneuraminate; UDP-glucuronate; UDP-N-acetyl-D-galactosamine; N-Acetylneuraminate; D-Mannose 6-phosphate; GDP-L-fucose; CDP-glucose; UDP-D-galacturonate; D-Mannose 1-phosphate; N-Acetyl-D-mannosamine; dTDP-4-dehydro-beta-L-rhamnose; dTDP-glucose; UDP-N-acetyl-D-mannosamine; CDP-4-dehydro-6-deoxy-D-glucose; GDP-4-dehydro-6-deoxy-D-mannose; CDP-abequose; UDP-L-iduronate; GDP-6-deoxy-D-talose; GDP-6-deoxy-D-mannose; dTDP-6-deoxy-beta-L-talose; dTDP-L-rhamnose; CDP-3,6-dideoxy-D-glucose; CDP-3,6-dideoxy-D-mannose; UDP-alpha-D-galactofuranose; dTDP-4-amino-4,6-dideoxy-D-glucose; CDP-4-dehydro-3,6-dideoxy-D-glucose; dTDP-4-amino-4,6-dideoxy-D-galactose; N-Acetyl-alpha-D-glucosamine 1-phosphate; UDP-N-acetyl-2-amino-2-deoxy-D-glucuronate; UDP-2-acetamido-4-dehydro-2,6-dideoxyglucose; UDP-2-acetamido-4-amino-2,4,6-trideoxy-alpha-D-glucose; dTDP-4-acetamido-4,6-dideoxy-D-glucose; UDP-N-acetyl-D-mannosaminouronate; dTDP-D-fucose; dTDP-4-oxo-6-deoxy-D-glucose; dTDP-3-oxo-6-deoxy-D-glucose; dTDP-3-amino-3,6-dideoxy-D-glucose; UDP-N-acetyl-D-galactosaminuronic acid; CDP-4-dehydro-3,6-dideoxy-D-glucose epimer; CDP-ascarylose; UDP-2,3-diacetamido-2,3-dideoxy-alpha-D-glucuronate; UDP-2,3-diacetamido-2,3-dideoxy-alpha-D-mannuronate; UDP-2-acetamido-2,6-dideoxy-beta-L-arabino-hexos-4-ulose; dTDP-3-amino-3,6-dideoxy-alpha-D-galactopyranose; dTDP-3-dehydro-6-deoxy-alpha-D-galactopyranose; UDP-4-amino-4,6-dideoxy-N-acetyl-beta-L-altrosamine; UDP-2,4-bis(acetamido)-2,4,6-trideoxy-beta-L-altropyranose; 2,4-Bis(acetamido)-2,4,6-trideoxy-beta-L-altropyranose; Pseudaminic acid; CMP-pseudaminic acid; dTDP-3-acetamido-3,6-dideoxy-alpha-D-galactopyranose; UDP-2-acetamido-3-amino-2,3-dideoxy-alpha-D-glucuronate; UDP-2-acetamido-2-deoxy-alpha-D-ribo-hex-3-uluronate; dTDP-4-acetamido-4,6-dideoxy-alpha-D-galactose; GDP-4-dehydro-3,6-dideoxy-alpha-D-mannose; GDP-beta-L-colitose; GDP-4-amino-4,6-dideoxy-alpha-D-mannose; GDP-4-acetamido-4,6-dideoxy-alpha-D-mannose; dTDP-alpha-D-fucofuranose; UDP-2-acetamido-2,6-dideoxy-beta-L-talose; UDP-2-acetamido-2,6-dideoxy-beta-L-lyxo-4-hexulose; UDP-N-acetyl-beta-L-fucosamine; UDP-2-acetamido-2-deoxy-alpha-D-galacturonamide; UDP-2,3-dideoxy-2-acetamido-3-acetamidino-alpha-D-mannuronic acid; UDP-2-acetamido-4-(D-alanylamino)-2,4,6-trideoxy-alpha-D-glucopyranose; UDP-2-acetamido-4-(D-alanylamino)-2,4,6-trideoxy-alpha-D-mannopyranose; 2-Acetamido-4-(D-alanylamino)-2,4,6-trideoxy-D-mannopyranose; 5-N-Acetyl-7-N-(D-alanyl)-legionaminic acid; CMP-5-N-acetyl-7-N-(D-alanyl)-legionaminic acid; UDP-2,4-diacetamido-2,4,6-trideoxy-beta-L-idose; UDP-2,4-diacetamido-2,4,6-trideoxy-beta-L-gulose; 2,4-Diacetamido-2,4,6-trideoxy-beta-L-gulose; 5,7-Diacetamido-3,5,7,9-tetradeoxy-L-glycero-D-galacto-non-2-ulosonic acid; CMP-5,7-diacetamido-3,5,7,9-tetradeoxy-L-glycero-D-galacto-non-2-ulosonic acid; dTDP-3-acetamido-3,6-dideoxy-alpha-D-glucose; UDP-2-acetamido-2,6-dideoxy-beta-L-mannose; UDP-2-acetamido-2,6-dideoxy-beta-L-glucose; UDP-2-acetamido-2,6-dideoxy-alpha-D-galactose; UDP-2-acetamido-2,6-dideoxy-alpha-D-glucose; UDP-2,6-dideoxy-2-acetamidino-beta-L-galactose; UDP-4-amino-4,6-dideoxy-N-acetyl-beta-L-idosamine; GDP-N-formyl-alpha-D-perosamine; UDP-2-acetamido-4-amino-2,4,6-trideoxy-D-galactose; UDP-2-acetamido-2-deoxy-L-altruronic acid

This pathway is O-Antigen nucleotide sugar biosynthesis - Bacillus siamensis.
KEGG pathway bsia00541
Class: Metabolism > Glycan biosynthesis and metabolism

The O-antigen is a repetitive glycan polymer with a repeat unit of two to six sugar residues, and comprises the outermost and immunogenic domain of the lipopolysaccharide (map00540). Most of the sugar residues are derived from nucleotide sugars and the genes for their biosynthesis seem to be well conserved among Gram-negative bacterial species. They include UDP-sugars synthesized from Glc-1P via UDP-Glc or from GlcNAc-1P via UDP-GlcNAc, GDP-sugars synthesized from Fru-6P via GDP-Man, and dTDP-sugars and CDP-sugars synthesized from Glc-1P via dTDP-Glc and CDP-Glc, respectively. CMP-sugars are also synthesized from UDP-GlcNAc. The O-antigen nucleotide sugar biosynthesis genes often form gene clusters with glycosyltransferase genes and other processing genes such as for translocation and polymerization.

Modules complete in this genome:
  dTDP-L-Rha biosynthesis, Glc-1P => dTDP-L-Rha (M00793)

Related pathways:
  Amino sugar and nucleotide sugar metabolism
